# Base excision repair - Desulfofarcimen acetoxidans
KEGG pathway dae03410
Organism: Desulfofarcimen acetoxidans (Prokaryotes > Bacteria > Clostridia > Desulfofarcimen)
Projected from a reference pathway through KEGG orthologs, so not all of it need apply to this organism.
Class: Genetic Information Processing > Replication and repair

Genes
* Dtox_0804: endonuclease III [K10773; EC 3.2.2.-, 4.2.99.18]
* Dtox_2393: DNA-3-methyladenine glycosylase [K03652; EC 3.2.2.21]
* Dtox_2416: formamidopyrimidine-DNA glycosylase [K10563; EC 3.2.2.23, 4.2.99.18]
* Dtox_2525: HhH-GPD family protein [K01247; EC 3.2.2.21]
* Dtox_3960: phage SPO1 DNA polymerase-related protein [K21929; EC 3.2.2.27]
* Dtox_1749: exodeoxyribonuclease III [K01142; EC 3.1.11.2]
* Dtox_1687: apurinic endonuclease Apn1 [K01151; EC 3.1.21.2]
* Dtox_2415: DNA polymerase I [K02335; EC 2.7.7.7]
* Dtox_2289: single-stranded-DNA-specific exonuclease RecJ [K07462; EC 3.1.-.-]
* Dtox_0763: DNA ligase, NAD-dependent [K01972; EC 6.5.1.2]
